5-phospho-alpha-D-ribose 1-diphosphate biosynthesis in Rhodoblastus acidophilus

Class: Metabolic intermediate biosynthesis. Proteins placed by automatic annotation (unreviewed entries).

Sub-pathway: 5-phospho-alpha-D-ribose 1-diphosphate from D-ribose 5-phosphate (route I)
Step 1 of 1: ribose-phosphate diphosphokinase (EC 2.7.6.1). Genes: prs (SAMN06265338_10263, A0A212QY02)
  D-ribose 5-phosphate + ATP = 5-phospho-alpha-D-ribose 1-diphosphate + AMP + H(+) [RHEA:15609]
